Organism: Schrenkiella parvula
Source: MapMan bin assignment (PLAZA 5.0)

Genes assigned to this bin (2):
- Sp5g27270
- Sp6g10770

MapMan bin: Phytohormone action > signalling peptides > NCRP (non-cysteine-rich-peptide) category > CEP-peptide activity > CEP-peptide receptor (CEPR)
Identifier: 11.10.1.3.2
Parent bin: Phytohormone action > signalling peptides > NCRP (non-cysteine-rich-peptide) category > CEP-peptide activity
